Organism: Actinidia chinensis var. chinensis. Proteins placed by automatic annotation (unreviewed entries).

Sub-pathway: alpha-D-mannose 1-phosphate from D-fructose 6-phosphate
Step 1 of 2: mannose-6-phosphate isomerase (EC 5.3.1.8). Genes: CEY00_Acc30850 (A0A2R6PA14), CEY00_Acc03996 (A0A2R6RUB0), CEY00_Acc02238 (A0A2R6RYF1)
  D-mannose 6-phosphate = D-fructose 6-phosphate [RHEA:12356]
Step 2 of 2: phosphomannomutase (EC 5.4.2.8). Genes: CEY00_Acc09107 (A0A2R6R9X6)
  alpha-D-mannose 1-phosphate = D-mannose 6-phosphate [RHEA:11140]

Not placed at a step:
Other members. Genes: CEY00_Acc27751 (A0A2R6PLC2), CEY00_Acc02871 (A0A2R6RRB5), CEY00_Acc01624 (A0A2R6RWY0)

Pathway: GDP-alpha-D-mannose biosynthesis (nucleotide-sugar biosynthesis) in Actinidia chinensis var. chinensis.
